Arginine biosynthesis - Aerosticca soli
KEGG pathway rbd00220
Organism: Aerosticca soli (Prokaryotes > Bacteria > other Gammaproteobacteria > Aerosticca)
The steps and any description are KEGG's general ones. This genome's genes are matched to them by orthology.
Only part of this genome's gene assignments is listed here.
Class: Metabolism > Amino acid metabolism

## Arginine biosynthesis, glutamate => acetylcitrulline => arginine (module M00845, complete in this genome)
Step 1: L-Glutamate => N-Acetyl-L-glutamate. Acetyl-CoA + L-Glutamate <=> CoA + N-Acetyl-L-glutamate (R00259, EC 2.3.1.1). Catalysed by bifunctional N-acetylglutamate synthase/kinase: ALSL_1200.
Step 2: N-Acetyl-L-glutamate => N-Acetyl-L-glutamate 5-phosphate. ATP + N-Acetyl-L-glutamate <=> ADP + N-Acetyl-L-glutamate 5-phosphate (R02649, EC 2.7.2.8). Catalysed by bifunctional N-acetylglutamate synthase/kinase: ALSL_1200.
Step 3: N-Acetyl-L-glutamate 5-phosphate => N-Acetyl-L-glutamate 5-semialdehyde. N-Acetyl-L-glutamate 5-semialdehyde + Orthophosphate + NADP+ <=> N-Acetyl-L-glutamate 5-phosphate + NADPH + H+ (R03443, EC 1.2.1.38). Catalysed by N-acetyl-gamma-glutamyl-phosphate reductase: ALSL_1202.
Step 4: N-Acetyl-L-glutamate 5-semialdehyde => N-Acetylornithine. N-Acetylornithine + 2-Oxoglutarate <=> N-Acetyl-L-glutamate 5-semialdehyde + L-Glutamate (R02283, EC 2.6.1.11). Catalysed by acetylornithine/N-succinyldiaminopimelate aminotransferase: ALSL_2099.
Step 5: N-Acetylornithine + Carbamoyl phosphate => N-Acetyl-L-citrulline. Carbamoyl phosphate + N-Acetylornithine <=> Orthophosphate + N-Acetyl-L-citrulline (R07245, EC 2.1.3.9). Catalysed by N-acetylornithine carbamoyltransferase: ALSL_1196.
Step 6: N-Acetyl-L-citrulline => L-Citrulline. N-Acetyl-L-citrulline + H2O <=> Acetate + L-Citrulline (R09107, EC 3.5.1.16). Catalysed by acetylornithine deacetylase: ALSL_1199.
Step 7: L-Citrulline + L-Aspartate => N-(L-Arginino)succinate. ATP + L-Citrulline + L-Aspartate <=> AMP + Diphosphate + N-(L-Arginino)succinate (R01954, EC 6.3.4.5). Catalysed by argininosuccinate synthase: ALSL_1198.
Step 8: N-(L-Arginino)succinate => L-Arginine + Fumarate. N-(L-Arginino)succinate <=> Fumarate + L-Arginine (R01086, EC 4.3.2.1). Catalysed by argininosuccinate lyase: ALSL_1203.

## Ornithine-ammonia cycle (module M00978, partly present)
Step 1: Ammonia => L-Glutamine. ATP + L-Glutamate + Ammonia <=> ADP + Orthophosphate + L-Glutamine (R00253, EC 6.3.1.2). Catalysed by glutamine synthetase: ALSL_0040.
Step 2: L-Glutamine => Carbamoyl phosphate. 2 ATP + L-Glutamine + HCO3- + H2O <=> 2 ADP + Orthophosphate + L-Glutamate + Carbamoyl phosphate (R00575, EC 6.3.5.5). Catalysed by carbamoyl-phosphate synthase large subunit: ALSL_1148; carbamoyl-phosphate synthase small subunit: ALSL_1147.
Step 3: Carbamoyl phosphate => L-Citrulline. Reaction R01398.
Step 4: L-Citrulline => N-(L-Arginino)succinate. Reaction R01954 (ALSL_1198), as in step 7 of module M00845.
Step 5: N-(L-Arginino)succinate => L-Arginine. Reaction R01086 (ALSL_1203), as in step 8 of module M00845.
Step 6: L-Arginine => CO2 + Ammonia. Reaction R13308.

## Further reactions
- N-Acetylornithine => L-Ornithine. N-Acetylornithine + H2O <=> Acetate + L-Ornithine (R00669, EC 3.5.1.16). Catalysed by acetylornithine deacetylase: ALSL_1199.
- L-Arginine => L-Ornithine + Urea. L-Arginine + H2O <=> L-Ornithine + Urea (R00551, EC 3.5.3.1). Catalysed by arginase: ALSL_0817.
- L-Glutamate <=> Ammonia. L-Glutamate + NAD+ + H2O <=> 2-Oxoglutarate + Ammonia + NADH + H+ (R00243, EC 1.4.1.2). Catalysed by glutamate dehydrogenase: ALSL_1598.
- L-Glutamine => Ammonia. L-Glutamine + H2O <=> L-Glutamate + Ammonia (R00256, EC 6.3.5.5). Catalysed by carbamoyl-phosphate synthase large subunit: ALSL_1148; carbamoyl-phosphate synthase small subunit: ALSL_1147.
- 2-Oxoglutarate => L-Glutamate. L-Alanine + 2-Oxoglutarate <=> Pyruvate + L-Glutamate (R00258, EC 2.6.1.2). Catalysed by alanine-synthesizing transaminase: ALSL_0151.
- 2-Oxoglutarate => L-Glutamate. L-Aspartate + 2-Oxoglutarate <=> Oxaloacetate + L-Glutamate (R00355, EC 2.6.1.1). Catalysed by aspartate aminotransferase: ALSL_1628.

## Modules complete in this genome
- Ornithine biosynthesis, glutamate => ornithine (M00028)
- Arginine biosynthesis, glutamate => acetylcitrulline => arginine (M00845)
